Organism: Edaphosphingomonas haloaromaticamans. Proteins placed by automatic annotation (unreviewed entries).

Sub-pathway: 7,8-dihydrofolate from 2-amino-4-hydroxy-6-hydroxymethyl-7,8-dihydropteridine diphosphate and 4-aminobenzoate
Step 2 of 2: tetrahydrofolate synthase (EC 6.3.2.17). Genes: folC (BHE75_02506, A0A1S1HEI5)
  (6S)-5,6,7,8-tetrahydrofolyl-(gamma-L-Glu)(n) + L-glutamate + ATP = (6S)-5,6,7,8-tetrahydrofolyl-(gamma-L-Glu)(n+1) + ADP + phosphate + H(+) [RHEA:10580]

Sub-pathway: 5,6,7,8-tetrahydrofolate from 7,8-dihydrofolate
Step 1 of 1: dihydrofolate reductase (EC 1.5.1.3). Genes: dhfrIII (BHE75_04290, A0A1S1HJ14)
  (6S)-5,6,7,8-tetrahydrofolate + NADP(+) = 7,8-dihydrofolate + NADPH + H(+) [RHEA:15009]

Not placed at a step:
Other members. Genes: folK (BHE75_03140, A0A1S1HFX4)

Pathway: tetrahydrofolate biosynthesis (cofactor biosynthesis) in Edaphosphingomonas haloaromaticamans.
